Organism: Alkanindiges illinoisensis. Proteins placed by automatic annotation (unreviewed entries).

Sub-pathway: GMP from XMP (L-Gln route)
Step 1 of 1: GMP synthase (glutamine-hydrolyzing) (EC 6.3.5.2). Genes: guaA (E2B99_09695, A0A4Y7XBQ3)
  XMP + L-glutamine + ATP + H2O = GMP + L-glutamate + AMP + diphosphate + 2 H(+) [RHEA:11680]

Pathway: GMP biosynthesis (purine metabolism) in Alkanindiges illinoisensis.
